Pyridoxal 5'-phosphate salvage in Spirosoma montaniterrae

Class: Cofactor metabolism. Proteins placed by automatic annotation (unreviewed entries).

Sub-pathway: pyridoxal 5'-phosphate from pyridoxine 5'-phosphate
Step 1 of 1: pyridoxal 5'-phosphate synthase (EC 1.4.3.5). Genes: pdxH (AWR27_06470, A0A1P9WUI8)
  pyridoxine 5'-phosphate + O2 = pyridoxal 5'-phosphate + H2O2 [RHEA:15149]
  pyridoxamine 5'-phosphate + O2 + H2O = pyridoxal 5'-phosphate + H2O2 + NH4(+) [RHEA:15817]
